Phospholipid metabolism in Merismopedia glauca CCAP 1448/3

Class: Lipid metabolism. Proteins placed by automatic annotation (unreviewed entries).

Member: acyl phosphate:glycerol-3-phosphate acyltransferase (EC 2.3.1.275). Genes: plsY (C7B64_17985, A0A2T1BZR9)
  an acyl phosphate + sn-glycerol 3-phosphate = a 1-acyl-sn-glycero-3-phosphate + phosphate [RHEA:34075]
Member: phosphate acyltransferase (EC 2.3.1.274). Genes: plsX (C7B64_09355, A0A2T1C4T8)
  a fatty acyl-[ACP] + phosphate = an acyl phosphate + holo-[ACP] [RHEA:42292]
